Organism: Schrenkiella parvula
Source: MapMan bin assignment (PLAZA 5.0)

Genes assigned to this bin (9):
Sp5g13920, Sp2g26060, Sp2g04670, Sp4g23610, Sp5g05540, Sp1g17000, Sp1g09100, Sp5g06130, Sp4g23000

MapMan bin: Phytohormone action > cytokinin > perception and signal transduction > A-type ARR response negative regulator
Identifier: 11.4.2.5
Parent bin: Phytohormone action > cytokinin > perception and signal transduction
